A KEGG organism pathway
Organism: Pseudomonas vanderleydeniana (Prokaryotes > Bacteria > other Gammaproteobacteria > Pseudomonas)
Genes are placed on KEGG's reference pathway by orthology. The organism may not use every step.

Reactions:
  Phenol => 4-Hydroxybenzoate. 4-Hydroxybenzoate <=> Phenol + CO2 (R01238, EC 4.1.1.61). Catalysed by flavin prenyltransferase: ubiX (HU752_004495).
  Crotonoyl-CoA => (S)-3-Hydroxybutanoyl-CoA. (S)-3-Hydroxybutanoyl-CoA <=> Crotonoyl-CoA + H2O (R03026, EC 4.2.1.17). Catalysed by enoyl-CoA hydratase: HU752_014250.
  Benzonitrile => Benzoate. Benzonitrile + 2 H2O <=> Benzoate + Ammonia (R05591, EC 3.5.5.1). Catalysed by nitrilase: HU752_023135.
  Benzamide => Benzoate. Benzamide + H2O <=> Benzoate + Ammonia (R05590, EC 3.5.1.4). Catalysed by amidase: HU752_012675, HU752_018940, HU752_021990.

This pathway is Aminobenzoate degradation - Pseudomonas vanderleydeniana.
KEGG pathway pvw00627
Class: Metabolism > Xenobiotics biodegradation and metabolism
